A KEGG organism pathway
Organism: Candidatus Methylospira mobilis (Prokaryotes > Bacteria > other Gammaproteobacteria > Methylospira)
The steps and any description are KEGG's general ones. This genome's genes are matched to them by orthology.

Reaction sequence 1:
1. Tetrahydrofolate <=> 5,10-Methylenetetrahydrofolate. 5,10-Methylenetetrahydrofolate + Glycine + H2O <=> Tetrahydrofolate + L-Serine (R00945, EC 2.1.2.1). Catalysed by glycine hydroxymethyltransferase: F6R98_12550.
2. 5,10-Methylenetetrahydrofolate <=> 5,10-Methenyltetrahydrofolate. 5,10-Methylenetetrahydrofolate + NADP+ <=> 5,10-Methenyltetrahydrofolate + NADPH (R01220, EC 1.5.1.5). Catalysed by methylenetetrahydrofolate/methylenetetrahydromethanopterin dehydrogenase (NADP+): F6R98_09875.
3. 5,10-Methenyltetrahydrofolate <=> 10-Formyltetrahydrofolate. 5,10-Methenyltetrahydrofolate + H2O <=> 10-Formyltetrahydrofolate + H+ (R01655, EC 3.5.4.9). Catalysed by methenyltetrahydrofolate cyclohydrolase: F6R98_09870.
4. 10-Formyltetrahydrofolate <=> Tetrahydrofolate. Tetrahydrofolate + Formate + ATP <=> ADP + Orthophosphate + 10-Formyltetrahydrofolate (R00943, EC 6.3.4.3). Catalysed by formate--tetrahydrofolate ligase: F6R98_03760.

Further reactions:
- 5-Methyltetrahydrofolate <=> Tetrahydrofolate. 5-Methyltetrahydrofolate + L-Homocysteine <=> Tetrahydrofolate + L-Methionine (R00946, EC 2.1.1.13). Catalysed by 5-methyltetrahydrofolate--homocysteine methyltransferase: metH (F6R98_07735).
- 5,10-Methylenetetrahydrofolate <=> Dihydrofolate. dUMP + 5,10-Methylenetetrahydrofolate <=> Dihydrofolate + dTMP (R02101, EC 2.1.1.45). Catalysed by thymidylate synthase: thyA (F6R98_05320).
- Dihydrofolate <=> Tetrahydrofolate. Tetrahydrofolate + NAD+ <=> Dihydrofolate + NADH + H+ (R00936, EC 1.5.1.3). Catalysed by dihydrofolate reductase: folA (F6R98_05325).
- Dihydrofolate <=> Tetrahydrofolate. Tetrahydrofolate + NADP+ <=> Dihydrofolate + NADPH + H+ (R00939, EC 1.5.1.3). Catalysed by dihydrofolate reductase: folA.
- 5,10-Methylenetetrahydrofolate => 5-Methyltetrahydrofolate. 5-Methyltetrahydrofolate + NAD+ <=> 5,10-Methylenetetrahydrofolate + NADH + H+ (R07168, EC 1.5.1.54). Catalysed by methylenetetrahydrofolate reductase (NADH): metF (F6R98_20505).
- 5,10-Methenyltetrahydrofolate => Tetrahydrofolate. 5'-Phosphoribosylglycinamide + 5,10-Methenyltetrahydrofolate + H2O <=> 5'-Phosphoribosyl-N-formylglycinamide + Tetrahydrofolate (R04326, EC 2.1.2.2). Catalysed by phosphoribosylglycinamide formyltransferase 1: F6R98_20350.
- 10-Formyltetrahydrofolate => Tetrahydrofolate. L-Methionyl-tRNA + 10-Formyltetrahydrofolate <=> Tetrahydrofolate + N-Formylmethionyl-tRNA (R03940, EC 2.1.2.9). Catalysed by methionyl-tRNA formyltransferase: F6R98_18275.
- 10-Formyltetrahydrofolate <=> Tetrahydrofolate. 10-Formyltetrahydrofolate + 5'-Phosphoribosylglycinamide <=> Tetrahydrofolate + 5'-Phosphoribosyl-N-formylglycinamide (R04325, EC 2.1.2.2). Catalysed by phosphoribosylglycinamide formyltransferase 1: F6R98_20350.
- 10-Formyltetrahydrofolate <=> Tetrahydrofolate. 10-Formyltetrahydrofolate + 1-(5'-Phosphoribosyl)-5-amino-4-imidazolecarboxamide <=> Tetrahydrofolate + 1-(5'-Phosphoribosyl)-5-formamido-4-imidazolecarboxamide (R04560, EC 2.1.2.3). Catalysed by phosphoribosylaminoimidazolecarboxamide formyltransferase / IMP cyclohydrolase: purH (F6R98_20870).
- Folate => Tetrahydrofolate. Tetrahydrofolate + 2 NAD+ <=> Folate + 2 NADH + 2 H+ (R00937, EC 1.5.1.3). Catalysed by dihydrofolate reductase: folA.
- Folate => Tetrahydrofolate. Tetrahydrofolate + 2 NADP+ <=> Folate + 2 NADPH + 2 H+ (R00940, EC 1.5.1.3). Catalysed by dihydrofolate reductase: folA.
- Folate <=> Dihydrofolate. Dihydrofolate + NAD+ <=> Folate + NADH + H+ (R02235, EC 1.5.1.3). Catalysed by dihydrofolate reductase: folA.
- Folate <=> Dihydrofolate. Dihydrofolate + NADP+ <=> Folate + NADPH + H+ (R02236, EC 1.5.1.3). Catalysed by dihydrofolate reductase: folA.

The pathway described above: One carbon pool by folate - Candidatus Methylospira mobilis
KEGG pathway mmob00670
Class: Metabolism > Metabolism of cofactors and vitamins

Modules complete in this genome:
- C1-unit interconversion, prokaryotes (M00140)
